L-lysine biosynthesis via DAP pathway in Intestinirhabdus alba

Class: Amino-acid biosynthesis. Proteins placed by automatic annotation (unreviewed entries).

Sub-pathway: (S)-tetrahydrodipicolinate from L-aspartate
Step 1 of 4: aspartate kinase (EC 2.7.2.4). Genes: lysC (GJV78_20385, A0A6L6IRH8)
  L-aspartate + ATP = 4-phospho-L-aspartate + ADP [RHEA:23776]
Step 1 of 4: aspartate kinase (EC 2.7.2.4); homoserine dehydrogenase (EC 1.1.1.3). Genes: thrA (GJV78_01930, A0A6L6IGL1), GJV78_11985 (A0A6L6IPL9)
  L-aspartate + ATP = 4-phospho-L-aspartate + ADP [RHEA:23776]
  L-homoserine + NAD(+) = L-aspartate 4-semialdehyde + NADH + H(+) [RHEA:15757]
  L-homoserine + NADP(+) = L-aspartate 4-semialdehyde + NADPH + H(+) [RHEA:15761]
Step 2 of 4: aspartate-semialdehyde dehydrogenase (EC 1.2.1.11). Genes: asd (GJV78_21180, A0A6L6ISJ2)
  L-aspartate 4-semialdehyde + phosphate + NADP(+) = 4-phospho-L-aspartate + NADPH + H(+) [RHEA:24284]
Step 3 of 4: 4-hydroxy-tetrahydrodipicolinate synthase (EC 4.3.3.7). Genes: dapA (GJV78_06325, A0A6L6IJY3)
  L-aspartate 4-semialdehyde + pyruvate = (2S,4S)-4-hydroxy-2,3,4,5-tetrahydrodipicolinate + H2O + H(+) [RHEA:34171]
Step 4 of 4: 4-hydroxy-tetrahydrodipicolinate reductase (EC 1.17.1.8). Genes: dapB (GJV78_02030, A0A6L6IGM7)
  (S)-2,3,4,5-tetrahydrodipicolinate + NADP(+) + H2O = (2S,4S)-4-hydroxy-2,3,4,5-tetrahydrodipicolinate + NADPH + H(+) [RHEA:35331]
  (S)-2,3,4,5-tetrahydrodipicolinate + NAD(+) + H2O = (2S,4S)-4-hydroxy-2,3,4,5-tetrahydrodipicolinate + NADH + H(+) [RHEA:35323]

Sub-pathway: LL-2,6-diaminopimelate from (S)-tetrahydrodipicolinate (succinylase route)
Step 1 of 3: 2,3,4,5-tetrahydropyridine-2,6-dicarboxylate N-succinyltransferase (EC 2.3.1.117). Genes: dapD (GJV78_02640, A0A6L6IHQ4)
  (S)-2,3,4,5-tetrahydrodipicolinate + succinyl-CoA + H2O = (S)-2-succinylamino-6-oxoheptanedioate + CoA [RHEA:17325]
Step 2 of 3: succinyldiaminopimelate transaminase (EC 2.6.1.17); acetylornithine transaminase (EC 2.6.1.11). Genes: astC (GJV78_16055, A0A6L6IPC3)
  N-succinyl-(2S,6S)-2,6-diaminopimelate + 2-oxoglutarate = (S)-2-succinylamino-6-oxoheptanedioate + L-glutamate [RHEA:11960]
  N(2)-acetyl-L-ornithine + 2-oxoglutarate = N-acetyl-L-glutamate 5-semialdehyde + L-glutamate [RHEA:18049]
Step 3 of 3: succinyl-diaminopimelate desuccinylase (EC 3.5.1.18). Genes: dapE (GJV78_06355, A0A6L6IGC1)
  N-succinyl-(2S,6S)-2,6-diaminopimelate + H2O = (2S,6S)-2,6-diaminopimelate + succinate [RHEA:22608]

Sub-pathway: DL-2,6-diaminopimelate from LL-2,6-diaminopimelate
Step 1 of 1: diaminopimelate epimerase (EC 5.1.1.7). Genes: dapF (GJV78_15265, A0A6L6IRE7)
  (2S,6S)-2,6-diaminopimelate = meso-2,6-diaminopimelate [RHEA:15393]

Sub-pathway: L-lysine from DL-2,6-diaminopimelate
Step 1 of 1: diaminopimelate decarboxylase (EC 4.1.1.20). Genes: lysA (GJV78_03235, A0A6L6IKR0)
  meso-2,6-diaminopimelate + H(+) = L-lysine + CO2 [RHEA:15101]
